Pathway: Peroxisome - Stenotrophomonas cyclobalanopsidis
KEGG pathway scyc04146
Organism: Stenotrophomonas cyclobalanopsidis (Prokaryotes > Bacteria > other Gammaproteobacteria > Stenotrophomonas)
The steps and any description are KEGG's general ones. This genome's genes are matched to them by orthology.
Only part of this genome's gene assignments is listed here.
Class: Cellular Processes > Transport and catabolism

Genes
  nudC (AB1723_13285): NAD+ diphosphatase [K03426; EC 3.6.1.22]
  AB1723_16075: superoxide dismutase family protein [K04565; EC 1.15.1.1]
